Organism: Arabidopsis thaliana
Source: PlantRegMap
Method: promoter motif matches that lie in conserved elements or pass the FunTFBS conservation filter

Targets with a functional binding site (FunTFBS) (16):
NOGC1, CALS5, AT3G45810, ZFP1, AT1G24620, AP3, MIR156d, AT3G01350, AT1G17850, AT1G63340, AT1G17860, AT5G57570, AT5G13100, AT3G19950, AT5G03700, AT5G23750

Targets with a motif in a conserved element (70):
AT3G13680, HIPL2, AT1G07760, PIP2E, AT5G03435, TIN1, MYB86, AT1G21140, AT3G21310, AT3G24065, SHP2, AT3G23145, AT3G01270, ATCG01140, AT3G16330, ycf1, ATMG00370, sks17, SRF4, GASA1, AT1G45236, AT4G34770, SQS2, ATMG00380, FAR1,
AT5G24190, AT3G25727, AT2G39040, AT5G13400, SVL5, AT1G29660, PAP1, RLP4, NAP12, AT2G32500, AT1G33340, AT1G31670, RR12, AT5G02160, AT2G46494, TRM20, ZFP2, AT2G07764, AT3G48060, AGL6, AT3G50390, AT2G21990, AT5G58900, ATCG00990, AT1G19500,
SDP1-LIKE, AT4G16444, MYB110, AT2G07739, AT4G10940, PEX4, AT1G13970, VHA-A2, DAD1, AT4G08630, NF-YB7, TEM1, WRKY31, AT4G17585, MIF3, TCP5, BRXL4, BBX32, AT4G21260, FUS3

Regulon: SEP4 targets
Transcription factor gene: AT2G03710
Family: MIKC_MADS
Product: K-box region and MADS-box transcription factor family protein
